AGORA2 Raoultella planticola ATCC 33531: Starch and sucrose metabolism
Organism: Raoultella planticola ATCC 33531
23 reactions and 24 genes.

reaction | equation | compartment | EC | gene rule | PMID
AMALT1: Amylomaltase (maltotriose) | Maltose + maltotriose => D-glucose + Maltotetraose | cytosol | 2.4.1.25 | g.242501.CDS.1335 | -
MADGBG: beta-glucosidase (methyl-alpha-D-glucoside) | H2O + alpha-Methyl-D-glucoside <=> D-glucose + methanol | cytosol | 3.2.1.21 | g.242501.CDS.4430 | -
MBDGBG: beta-glucosidase | H2O + beta-Methylglucoside <=> D-glucose + methanol | cytosol | 3.2.1.21 | g.242501.CDS.4430 | -
AMALT2: Amylomaltase (maltotetraose) | Maltose + Maltotetraose => D-glucose + maltopentaose | cytosol | 2.4.1.25 | g.242501.CDS.1335 | -
AMALT3: Amylomaltase (maltopentaose) | Maltose + maltopentaose => D-glucose + Maltohexaose | cytosol | 2.4.1.25 | g.242501.CDS.1335 | -
AMALT4: Amylomaltase (maltohexaose) | Maltose + Maltohexaose => D-glucose + maltoheptaose | cytosol | 2.4.1.25 | g.242501.CDS.1335 | -
MLTP3: Maltodextrin phosphorylase (maltoheptaose) | maltoheptaose + phosphate <=> D-Glucose 1-phosphate + Maltohexaose | cytosol | 2.4.1.1 | g.242501.CDS.1072 | -
G16BPS: 3 phospho D glyceroyl phosphate alpha D glucose 1 phosphate 6 phosphotransferase | 3-Phospho-D-glyceroyl phosphate + D-Glucose 1-phosphate <=> 3-Phospho-D-glycerate + Alpha-D-Glucose 1,6-bisphosphate | cytosol | - | g.242501.CDS.723 or g.242501.CDS.682 | -
MLTP1: Maltodextrin phosphorylase (maltopentaose) | maltopentaose + phosphate <=> D-Glucose 1-phosphate + Maltotetraose | cytosol | 2.4.1.1 | g.242501.CDS.1072 | -
MLTP2: Maltodextrin phosphorylase (maltohexaose) | Maltohexaose + phosphate <=> D-Glucose 1-phosphate + maltopentaose | cytosol | 2.4.1.1 | g.242501.CDS.1072 | -
BGLA: 1,4-beta-D-Glucan glucohydrolase | cellobiose + H2O => 2 D-glucose | cytosol | 3.2.1.21 | g.242501.CDS.4430 | -
CELLBK: beta-glucoside kinase, cellobiose kinase | ATP + cellobiose => 6-Phospho-beta-D-glucosyl-(1,4)-D-glucose + ADP + H+ | cytosol | - | g.242501.CDS.4093 | -
FFSD: beta-fructofuranosidase | H2O + Sucrose 6-phosphate => D-Fructose + D-Glucose 6-phosphate | cytosol | 3.2.1.26 | g.242501.CDS.4823 or g.242501.CDS.1804 | -
TRE6PS: alpha,alpha-trehalose-phosphate synthase (UDP-forming) | D-Glucose 6-phosphate + UDPglucose => H+ + alpha,alpha-Trehalose 6-phosphate + UDP | cytosol | 2.4.1.15 | g.242501.CDS.2363 | -
TRE6PH: trehalose-6-phosphate hydrolase | H2O + alpha,alpha-Trehalose 6-phosphate => D-Glucose 6-phosphate + D-glucose | cytosol | 3.2.1.93 | g.242501.CDS.920 | -
TRE6PP: trehalose-phosphatase | H2O + alpha,alpha-Trehalose 6-phosphate => phosphate + Trehalose | cytosol | 3.1.3.12 | g.242501.CDS.2480 | -
TREH: Alpha, Alpha-Trehalase | H2O + Trehalose => 2 D-glucose | cytosol | 3.2.1.28 | g.242501.CDS.2146 or g.242501.CDS.1865 | -
GLCS1: glycogen synthase (ADPGlc) | ADP alpha-D-glucoside(2-) => ADP + Glycogen + H+ | cytosol | 2.4.1.21 | g.242501.CDS.1640 or g.242501.CDS.3803 | -
GLCP: glycogen phosphorylase | Glycogen + phosphate => D-Glucose 1-phosphate | cytosol | - | g.242501.CDS.1072 or (g.242501.CDS.3116 or g.242501.CDS.1565) | -
MALT: Alpha-Glucosidase | H2O + Maltose => 2 D-glucose | cytosol | 3.2.1.20 | (g.242501.CDS.1631 or g.242501.CDS.4057) or g.242501.CDS.5122 | -
MALT6PH: maltose-6-phosphate hydrolase | H2O + Maltose 6-phosphate => D-Glucose 6-phosphate + D-glucose | cytosol | 3.2.1.122 | g.242501.CDS.753 or g.242501.CDS.1875 | -
MALTATr: maltose O-acetyltransferase | Acetyl-CoA + Maltose <=> Acetyl-maltose + CoA | cytosol | 2.3.1.79 | g.242501.CDS.5151 | -
UDPGP: UDPglucose Pyrophosphohydrolase | H2O + UDPglucose => D-Glucose 1-phosphate + 2 H+ + UMP | cytosol | 3.6.1.45, 3.6.1.8, 3.6.1.9 | g.242501.CDS.5207 | -